Lanosterol biosynthesis in Aspergillus uvarum CBS 121591

Class: Terpene metabolism. Proteins placed by automatic annotation (unreviewed entries).

Sub-pathway: lanosterol from farnesyl diphosphate
Step 2 of 3: squalene monooxygenase (EC 1.14.14.17). Genes: BO82DRAFT_355438 (A0A319C5N1)
  squalene + reduced [NADPH--hemoprotein reductase] + O2 = (S)-2,3-epoxysqualene + oxidized [NADPH--hemoprotein reductase] + H2O + H(+) [RHEA:25282]
